# Efferocytosis - Xenopus tropicalis (tropical clawed frog)
KEGG pathway xtr04148
Organism: Xenopus tropicalis (tropical clawed frog) (Eukaryotes > Animals > Amphibians > Anura)
The steps and any description are KEGG's general ones. This genome's genes are matched to them by orthology.
Class: Cellular Processes > Transport and catabolism

Interactions and regulation (reference wiring, genes placed by orthology)
  casp3.2/casp3 activates xkr9 group (xkr9, xkr7, xkr4, xkr6).
  casp3.2/casp3 inhibits atp8a2 group (atp8a2, atp8a1, atp11b, atp11a, atp11c).
  xkr9 group binds bsg.
  xkr9 group changes state to Phosphatidylserine.
  Phosphatidylserine binds mfge8, gas6, pros1, adgrb1, timd4 group (timd4, havcr1, 100488536 [HAVCR1], 101732468 [HAVCR1], 101732881 [HAVCR1]) and stab1/stab2.
  mfge8 binds itgav.
  itgav binds itgb3/itgb5.
  itgb3/itgb5 binds ptk2.
  ptk2 phosphorylates bcar1.
  bcar1 binds crkl/crk.
  crkl/crk activates dock1 by binding.
  dock1 activates rac1.
  rac1 activates abca1.
  gas6 binds mertk, axl and tyro3.
  mertk indirectly activates mapk1.
  mapk1 indirectly induces expression of ptgs2 and atp2a2/atp2a1/atp2a3.
  ptgs2 indirectly activates Prostaglandin E2.
  Prostaglandin E2 activates ptger2/ptger4.
  ptger2/ptger4 indirectly activates creb1.
  creb1 induces expression of tgfb1.
  atp2a2/atp2a1/atp2a3 indirectly inhibits camk2a group (camk2a, camk2d, camk2g, camk2b).
  camk2a group phosphorylates mapk11 group (mapk11, mapk13, mapk12 (provisional), mapk14, mapk12).
  mapk11 group phosphorylates mapkapk2.
  mapkapk2 changes state to alox5 (phosphorylation).
  axl binds elmo1.
  elmo1 binds dock1.
  tyro3 binds elmo1.
  pros1 binds mertk and tyro3.
  adgrb1 binds elmo1.
  timd4 group activates rac1.
  stab1/stab2 binds gulp1.
  gulp1 activates rac1.
  atp8a2 group binds tmem30a/tmem30c/tmem30b.
  atp8a2 group changes state to Phosphatidylserine.
  ATP binds p2ry2 group (p2ry2, p2ry6, p2ry12, 100489852 [P2RY2], 116406441 [P2RY2]).
  UTP binds p2ry2 group.
  Sphingosine 1-phosphate binds s1pr1.
  s1pr1 activates nfatc2 group (nfatc2, nfatc1, nfatc3, nfatc4).
  nfatc2 group induces expression of hif1a/arnt.
  hif1a/arnt induces expression of epo.
  epo binds epor.
  epor activates jak2.
  jak2 phosphorylates mapk1.
  mapk1 activates cebpb.
  cebpb induces expression of pparg.
  pparg binds rxra.
  pparg induces expression of mertk, gas6, mfge8 and cd36/cd36l.
  thbs1 binds cd36/cd36l.
  cd36/cd36l indirectly activates map2k1.
  map2k1 phosphorylates mapk1.
  ano6 group (ano6, ano3, ano4, ano5, ano7, ano9, 100490855 [ANO9], 101732476 [ANO9], 101732542 [ANO9]) changes state to Phosphatidylserine.
  calr3/calr binds lrp1 and c1qb/c1qc.
  c1qb/c1qc binds lrp1 and scarf1.
  lrp1 binds gulp1.
  scarf1 binds gulp1.
  pecam1 binds pecam1.
  pecam1 activates ptpn6/100486059 [PTPN6].
  adam17 group (adam17, adam10, adam9.2, XB990656, 100491788 [ADAM10]) inhibits mertk.
  megf11/megf10 binds c1qb/c1qc and gulp1.
  100487110 [SIRPA_B1_G]/100488748 [SIRPA_B1_G] activates ptpn6/100486059 [PTPN6], ptpn11b/ptpn11, 101731998 [SIGLEC10] and pecam1.
  101731998 [SIGLEC10] activates ptpn6/100486059 [PTPN6] and ptpn11b/ptpn11.
  rab5a group (rab5a, rab5b, rab5d, rab5c) binds tgfbrap1 group (tgfbrap1, vps8, vps11, vps16, vps18, vps33a).
  S-Adenosyl-L-methionine activates dnmt3al/dnmt3a.
  dnmt3al/dnmt3a indirectly inhibits dusp8 group (dusp8, dusp16, dusp5, dusp4, dusp7).
  dusp8 group inhibits mapk1.
  NAD+ activates sirt1.
  sirt1 activates pbx1.
  pbx1 induces expression of il10.
  slc66a1l group (slc66a1l, XB5903316, slc66a1, MGC69309, XB5947741) changes state to L-Arginine.
  vps11 group (vps11, vps16, vps18, vps33a, vps39, vps41) binds MGC75872/rab7a/rab7b.
  lipa activates nr1h2 and ppard/pparg.
  nr1h2 induces expression of abca1 and tgfb1.
  pla2g15 activates ppard/pparg.

Genes
  uqcrfs1 (394506): cytochrome b-c1 complex subunit Rieske, mitochondrial [K00411; EC 7.1.1.8]
  alox5 (100036609): arachidonate 5-lipoxygenase [K00461; EC 1.13.11.34]
  lipa (548564): lysosomal acid lipase/cholesteryl ester hydrolase precursor [K01052; EC 3.1.1.13]
  casp1 (100491605): caspase-1-A isoform X1 [K01370; EC 3.4.22.36]
  arg1 (448358): arginase-1 [K01476; EC 3.5.3.1]
  arg2 (780142): arginase-2, mitochondrial [K01476; EC 3.5.3.1]
  100498433: ornithine decarboxylase-like isoform X1 [K01581; EC 4.1.1.17]
  100498594: ornithine decarboxylase isoform X2 [K01581; EC 4.1.1.17]
  odc1 (448028): ornithine decarboxylase [K01581; EC 4.1.1.17]
  azin2 (548747): antizyme inhibitor 2 [K01581; EC 4.1.1.17]
  casp3.2 (100151728): caspase-3 [K02187; EC 3.4.22.56]
  casp3 (100486222): caspase-3 isoform X2 [K02187; EC 3.4.22.56]
  panx1 (100170473): pannexin-1 [K03443]
  pros1 (733989): protein S [K03908]
  c1qb (116408190): complement C1q subcomponent subunit B-like [K03987]
  c1qc (116408192): complement C1q subcomponent subunit C [K03988]
  ptger2 (100493226): prostaglandin E2 receptor EP2 subtype isoform X2 [K04259]
  ptger4 (100145708): prostaglandin E2 receptor EP4 subtype [K04261]
  100489852: P2Y purinoceptor 2 [K04269]
  116406441: P2Y purinoceptor 2-like [K04269]
  p2ry2 (394636): purinergic receptor P2Y, G-protein coupled, 2 [K04269]
  p2ry6 (116408916): P2Y purinoceptor 6 [K04272]
  s1pr1 (780355): sphingosine 1-phosphate receptor 1 [K04288]
  p2ry12 (100493410): P2Y purinoceptor 12 [K04298]
  map2k1 (493420): dual specificity mitogen-activated protein kinase kinase 1 [K04368; EC 2.7.12.2]
  mapk1 (549881): mitogen-activated protein kinase 1 [K04371; EC 2.7.11.24]
  rac1 (448118): ras-related C3 botulinum toxin substrate 1 [K04392]
  casp7 (549053): caspase-7 [K04397; EC 3.4.22.60]
  XB5812047 (733553): uncharacterized protein LOC733553 [K04397; EC 3.4.22.60]
  crkl (394657): crk-like protein [K04438]
  crk (448023): adapter molecule crk [K04438]
  mapk11 (100101766): mitogen-activated protein kinase 11 [K04441; EC 2.7.11.24]
  mapk13 (100144715): mitogen-activated protein kinase 13 [K04441; EC 2.7.11.24]
  mapk12 (provisional) (100145045): mitogen-activated protein kinase 12 [K04441; EC 2.7.11.24]
  mapk14 (448296): mitogen-activated protein kinase 14 [K04441; EC 2.7.11.24]
  mapk12 (549834): mitogen-activated protein kinase 12 [K04441; EC 2.7.11.24]
  mapkapk2 (550101): MAP kinase-activated protein kinase 2 [K04443; EC 2.7.11.1]
  nfatc1 (780197): nuclear factor of activated T-cells, cytoplasmic 1 [K04446]
  jak2 (100036599): tyrosine-protein kinase JAK2 [K04447; EC 2.7.10.2]
  dusp8 (100036671): uncharacterized protein LOC100036671 [K04459; EC 3.1.3.16, 3.1.3.48]
  dusp16 (100036691): dual specificity protein phosphatase 16 [K04459; EC 3.1.3.16, 3.1.3.48]
  dusp5 (548573): dual specificity protein phosphatase 5 [K04459; EC 3.1.3.16, 3.1.3.48]
  dusp4 (548863): dual specificity protein phosphatase 4 [K04459; EC 3.1.3.16, 3.1.3.48]
  dusp7 (733814): dual specificity protein phosphatase 7 [K04459; EC 3.1.3.16, 3.1.3.48]
  ppard (100038152): peroxisome proliferator-activated receptor delta isoform X4 [K04504]
  camk2a (100101771): calcium/calmodulin-dependent protein kinase type II subunit alpha [K04515; EC 2.7.11.17]
  camk2d (100135023): calcium/calmodulin-dependent protein kinase type II subunit delta [K04515; EC 2.7.11.17]
  camk2g (100135711): calcium/calmodulin-dependent protein kinase type II subunit gamma [K04515; EC 2.7.11.17]
  camk2b (780379): calcium/calmodulin-dependent protein kinase type II subunit beta [K04515; EC 2.7.11.17]
  lrp1 (100485788): prolow-density lipoprotein receptor-related protein 1 [K04550]
  adgrb1 (100492219): adhesion G protein-coupled receptor B1 isoform X5 [K04596]
  sphk2 (100494664): sphingosine kinase 2 [K04718; EC 2.7.1.91]
  sphk1 (549672): sphingosine kinase 1 [K04718; EC 2.7.1.91]
  epor (100498534): erythropoietin receptor [K05079]
  axl (100036629): tyrosine-protein kinase receptor UFO precursor [K05115; EC 2.7.10.1]
  tyro3 (780188): tyrosine-protein kinase receptor TYRO3 precursor [K05116; EC 2.7.10.1]
  mertk (100485743): tyrosine-protein kinase Mer isoform X1 [K05117; EC 2.7.10.1]
  epo (100494034): erythropoietin precursor [K05437]
  il10 (100335053): interleukin-10 precursor [K05443]
  gas6 (548719): growth arrest-specific protein 6 precursor [K05464]
  abca1 (100491942): phospholipid-transporting ATPase ABCA1 isoform X1 [K05641]
  ptpn6 (100144699): tyrosine-protein phosphatase non-receptor type 6 [K05697; EC 3.1.3.48]
  100486059: uncharacterized protein LOC100486059 [K05697; EC 3.1.3.48]
  ptk2 (733890): focal adhesion kinase 1 isoform X4 [K05725; EC 2.7.10.2]
  bcar1 (447979): breast cancer anti-estrogen resistance 1 [K05726]
  atp2a2 (100489059): sarcoplasmic/endoplasmic reticulum calcium ATPase 2 isoform X1 [K05853; EC 7.2.2.10]
  atp2a1 (613090): sarcoplasmic/endoplasmic reticulum calcium ATPase 1 [K05853; EC 7.2.2.10]
  atp2a3 (779786): sarcoplasmic/endoplasmic reticulum calcium ATPase 3 [K05853; EC 7.2.2.10]
  creb1 (407934): cyclic AMP-responsive element-binding protein 1 [K05870]
  adam17 (100492947): disintegrin and metalloproteinase domain-containing protein 17 precursor [K06059; EC 3.4.24.86]
  pla2g15 (100124780): group XV phospholipase A2 isoform X1 [K06129; EC 3.1.1.5]
  cd36 (100135002): platelet glycoprotein 4 [K06259]
  cd36l (100496002): platelet glycoprotein 4 [K06259]
  pecam1 (100493686): platelet endothelial cell adhesion molecule isoform X1 [K06471]
  itgav (100144691): integrin alpha-V [K06487]
  itgb3 (100498495): integrin beta-3 [K06493]
  bsg (549438): basigin precursor [K06535]
  100487110: signal-regulatory protein beta-1-like isoform X1 [K06551]
  100488748: tyrosine-protein phosphatase non-receptor type substrate 1 [K06551]
  itgb5 (100216279): integrin beta-5 precursor [K06588]
  100491788: uncharacterized protein LOC100491788 precursor [K06704; EC 3.4.24.81]
  adam10 (733451): disintegrin and metalloproteinase domain-containing protein 10 precursor [K06704; EC 3.4.24.81]
  101731998: sialic acid-binding Ig-like lectin 16 [K06749]
  adam9.2 (100145070): disintegrin and metalloproteinase domain-containing protein 9 [K06834; EC 3.4.24.-]
  XB990656 (100486640): disintegrin and metalloproteinase domain-containing protein 9 isoform X2 [K06834; EC 3.4.24.-]
  ptpn11b (548434): protein tyrosine phosphatase, non-receptor type 11, b [K07293; EC 3.1.3.48]
  ptpn11 (549586): tyrosine-protein phosphatase non-receptor type 11 [K07293; EC 3.1.3.48]
  slc2a1 (779913): solute carrier family 2 (facilitated glucose transporter), member 1 [K07299]
  rab14 (493231): ras-related protein Rab-14 [K07881]
  rab5a (493430): ras-related protein Rab-5A [K07887]
  rab5b (448258): ras-related protein Rab-5B [K07888]
  rab5d (594964): muscle RAS oncogene homolog isoform 2 [K07888]
  rab5c (594914): ras-related protein Rab-5C [K07889]
  MGC75872 (394774): uncharacterized protein LOC394774 [K07897; EC 3.6.5.2]
  rab7a (493388): ras-related protein Rab-7a [K07897; EC 3.6.5.2]
  rab7b (100124979): ras-related protein Rab-7b [K07898]
  calr3 (100489027): calreticulin [K08057]
  calr (407962): calreticulin precursor [K08057]
  slc16a1 (548685): monocarboxylate transporter 1 [K08179]
  hif1a (496583): hypoxia-inducible factor 1-alpha [K08268]
  gpr132 (100145370): probable G-protein coupled receptor 132 [K08426]
  rxra (100487877): retinoic acid receptor RXR-alpha isoform X3 [K08524]
  pparg (100144687): peroxisome proliferator-activated receptor gamma isoform X1 [K08530]
  nr1h2 (780314): oxysterols receptor LXR-beta [K08535]
  cpt1al (100135089): carnitine O-palmitoyltransferase 1, brain isoform [K08765; EC 2.3.1.21]
  cpt1a (100490391): carnitine O-palmitoyltransferase 1, liver isoform isoform X2 [K08765; EC 2.3.1.21]
  arnt (100144695): aryl hydrocarbon receptor nuclear translocator [K09097]
  pbx1 (100216094): pre-B-cell leukemia transcription factor 1 [K09355]
  cebpb (619595): CCAAT\/enhancer-binding protein beta [K10048]
  ch25h (100494906): cholesterol 25-hydroxylase [K10223; EC 1.14.99.38]
  100497262: cholesterol 25-hydroxylase-like protein 1, member 1 [K10223; EC 1.14.99.38]
  100497425: cholesterol 25-hydroxylase-like protein 1, member 2 [K10223; EC 1.14.99.38]
  sirt1 (100145679): NAD-dependent protein deacetylase sirtuin-1 [K11411; EC 2.3.1.286]
  ptgs2 (595089): prostaglandin G/H synthase 2 precursor [K11987; EC 1.14.99.1]
  elmo1 (100380096): engulfment and cell motility protein 1 [K12366]
  sgk1 (594981): serine/threonine-protein kinase Sgk1 [K13302; EC 2.7.11.1]
  tgfb1 (100498430): transforming growth factor beta-1 proprotein [K13375]
  dock1 (100497783): dedicator of cytokinesis protein 1 isoform X2 [K13708]
  atp8a2 (101730757): phospholipid-transporting ATPase IB isoform X1 [K14802; EC 7.6.2.1]
  atp8a1 (733571): phospholipid-transporting ATPase IA isoform X1 [K14802; EC 7.6.2.1]
  pla2g6 (780118): 85/88 kDa calcium-independent phospholipase A2 isoform X1 [K16343; EC 3.1.1.4]
  thbs1 (100170153): thrombospondin-1 [K16857]
  mfge8 (395038): lactadherin [K17253]
  nfatc2 (100490186): nuclear factor of activated T-cells, cytoplasmic 2 isoform X1 [K17332]
  nfatc3 (100216091): nuclear factor of activated T-cells, cytoplasmic 3 [K17333]
  nfatc4 (100489466): nuclear factor of activated T-cells, cytoplasmic 4 [K17334]
  dnmt3al (100492187): DNA (cytosine-5)-methyltransferase 3A [K17398; EC 2.1.1.37]
  dnmt3a (100496503): DNA (cytosine-5)-methyltransferase 3A isoform X4 [K17398; EC 2.1.1.37]
  stab2 (100038160): stabilin-2 [K19013]
  stab1 (100491533): stabilin-1 [K19020]
  ano5 (100489787): anoctamin-5 isoform X1 [K19480]
  ano3 (100495805): anoctamin-3 isoform X1 [K19498]
  ano4 (100488512): anoctamin-4 isoform X1 [K19499]
  ano6 (100486935): anoctamin-6 isoform X1 [K19500]
  ano7 (100494676): anoctamin-7 [K19501]
  ano9 (100489387): anoctamin-9-like [K19503]
  100490855: anoctamin-9 [K19503]
  101732476: anoctamin-9 isoform X1 [K19503]
  101732542: anoctamin-9-like [K19503]
  cpt1b (780223): carnitine O-palmitoyltransferase 1, muscle isoform [K19523; EC 2.3.1.21]
  tgfbrap1 (100497663): transforming growth factor-beta receptor-associated protein 1 [K20177]
  vps8 (100127670): vacuolar protein sorting-associated protein 8 homolog isoform X2 [K20178]
  vps11 (100101673): vacuolar protein sorting-associated protein 11 homolog [K20179]
  vps16 (448414): vacuolar protein sorting-associated protein 16 homolog [K20180]
  vps18 (100158548): vacuolar protein sorting-associated protein 18 homolog [K20181]
  vps33a (549689): vacuolar protein sorting-associated protein 33A [K20182]
  vps39 (100216188): vam6/Vps39-like protein [K20183]
  vps41 (100489726): vacuolar protein sorting-associated protein 41 homolog isoform X2 [K20184]
  100488536: hepatitis A virus cellular receptor 1 homolog isoform X1 [K20413]
  timd4 (100491565): hepatitis A virus cellular receptor 1 homolog isoform X1 [K20413]
  havcr1 (100491991): hepatitis A virus cellular receptor 1 homolog isoform X3 [K20413]
  101732468: hepatitis A virus cellular receptor 1 homolog [K20413]
  101732881: hepatitis A virus cellular receptor 1 homolog [K20413]
  gulp1 (100492919): PTB domain-containing engulfment adapter protein 1 isoform X1 [K23285]
  slc66a1l (100170445): putative uncharacterized protein PQLC2L [K23678]
  XB5903316 (100493569): lysosomal amino acid transporter 1 homolog [K23678]
  slc66a1 (101731365): lysosomal amino acid transporter 1 homolog [K23678]
  MGC69309 (448108): MGC69309 protein precursor [K23678]
  XB5947741 (733474): novel protein similar to pqlc2 [K23678]
  megf11 (100490321): multiple epidermal growth factor-like domains protein 11 isoform X1 [K24068]
  megf10 (780183): multiple epidermal growth factor-like domains protein 10 precursor [K24068]
  scarf1 (100497590): scavenger receptor class F member 1 [K24318]
  xkr7 (116408026): XK-related protein 4/6/7 [K26811]
  xkr4 (613062): XK-related protein 4/6/7 [K26811]
  xkr6 (619359): XK-related protein 4/6/7 [K26811]
  xkr9 (619361): XK-related protein 9 [K26814]
  atp11b (100135380): probable phospholipid-transporting ATPase IF isoform X3 [K26934; EC 7.6.2.1]
  atp11a (100485769): probable phospholipid-transporting ATPase IH isoform X1 [K26934; EC 7.6.2.1]
  atp11c (100498300): phospholipid-transporting ATPase IG isoform X3 [K26934; EC 7.6.2.1]
  tmem30a (394738): cell cycle control protein 50 [K26935]
  tmem30c (448286): cell cycle control protein 50 [K26935]
  tmem30b (734012): cell cycle control protein 50 [K26935]
